MapMan bin: Protein modification > cysteine disulfide formation > chloroplast > protein disulfide isomerase (LQY1)
Species: Spirodela polyrhiza
Database: MapMan bin assignment (MapMan store resource 545)
Identifier: 18.12.2.2
Parent bin: Protein modification > cysteine disulfide formation > chloroplast

Genes assigned to this bin (1):
- spipo1g0063000
